Propanoate degradation in Parvularcula dongshanensis

Class: Organic acid metabolism. Proteins placed by automatic annotation (unreviewed entries).

Member: methylisocitrate lyase (EC 4.1.3.30). Genes: GGQ59_002186 (A0A840I452)
  (2S,3R)-3-hydroxybutane-1,2,3-tricarboxylate = pyruvate + succinate [RHEA:16809]
